Thiamine diphosphate biosynthesis in Alteromonas pelagimontana

Class: Cofactor biosynthesis. Proteins placed by automatic annotation (unreviewed entries).

Sub-pathway: thiamine phosphate from 4-amino-2-methyl-5-diphosphomethylpyrimidine and 4-methyl-5-(2-phosphoethyl)-thiazole
Step 1 of 1: thiamine phosphate synthase (EC 2.5.1.3). Genes: thiE (CA267_010250, A0A6M4MDD4)
  2-(2-carboxy-4-methylthiazol-5-yl)ethyl phosphate + 4-amino-2-methyl-5-(diphosphooxymethyl)pyrimidine + 2 H(+) = thiamine phosphate + CO2 + diphosphate [RHEA:47848]
  2-[(2R,5Z)-2-carboxy-4-methylthiazol-5(2H)-ylidene]ethyl phosphate + 4-amino-2-methyl-5-(diphosphooxymethyl)pyrimidine + 2 H(+) = thiamine phosphate + CO2 + diphosphate [RHEA:47844]
  4-methyl-5-(2-phosphooxyethyl)-thiazole + 4-amino-2-methyl-5-(diphosphooxymethyl)pyrimidine + H(+) = thiamine phosphate + diphosphate [RHEA:22328]

Sub-pathway: thiamine diphosphate from thiamine phosphate
Step 1 of 1: thiamine-phosphate kinase (EC 2.7.4.16). Genes: thiL (CA267_015830, A0A6M4MJ38)
  thiamine phosphate + ATP = thiamine diphosphate + ADP [RHEA:15913]

Not placed at a step:
Member: phosphomethylpyrimidine synthase (EC 4.1.99.17). Genes: thiC (CA267_010255, A0A6M4MDD0)
  5-amino-1-(5-phospho-beta-D-ribosyl)imidazole + S-adenosyl-L-methionine = 4-amino-2-methyl-5-(phosphooxymethyl)pyrimidine + CO + 5'-deoxyadenosine + formate + L-methionine + 3 H(+) [RHEA:24840]
Member: thiazole synthase (EC 2.8.1.10). Genes: thiG (CA267_010235, A0A6M4MDG5)
  [ThiS sulfur-carrier protein]-C-terminal-Gly-aminoethanethioate + 2-iminoacetate + 1-deoxy-D-xylulose 5-phosphate = [ThiS sulfur-carrier protein]-C-terminal Gly-Gly + 2-[(2R,5Z)-2-carboxy-4-methylthiazol-5(2H)-ylidene]ethyl phosphate + 2 H2O + H(+) [RHEA:26297]
